Organism: Dyella tabacisoli. Proteins placed by automatic annotation (unreviewed entries).

Sub-pathway: N-formimidoyl-L-glutamate from L-histidine
Step 2 of 3: urocanate hydratase (EC 4.2.1.49). Genes: hutU (DVJ77_01960, A0A369URI1)
  4-imidazolone-5-propanoate = trans-urocanate + H2O [RHEA:13101]
Step 3 of 3: imidazolonepropionase (EC 3.5.2.7). Genes: hutI (DVJ77_02045, A0A369USD8)
  4-imidazolone-5-propanoate + H2O = N-formimidoyl-L-glutamate [RHEA:23660]

Sub-pathway: L-glutamate from N-formimidoyl-L-glutamate (hydrolase route)
Step 1 of 1: formimidoylglutamase (EC 3.5.3.8). Genes: hutG (DVJ77_02035, A0A369UTK9)
  N-formimidoyl-L-glutamate + H2O = formamide + L-glutamate [RHEA:22492]

Pathway: L-histidine degradation into L-glutamate (amino-acid degradation) in Dyella tabacisoli.
